RNA biosynthesis > transcriptional regulation > Homeobox  transcription factor superfamily > transcription factor (HD-ZIP I/II)
Triticum dicoccoides, MapMan bin assignment (PLAZA 5.0)

Identifier: 15.5.3.1
Parent bin: RNA biosynthesis > transcriptional regulation > Homeobox  transcription factor superfamily

Genes assigned to this bin (40):
- TRIDC5AG046920
- LOC119332463 (homeobox-leucine zipper protein HOX18-like)
- TRIDC2AG056120
- TRIDC7AG009440
- TRIDC7AG009460
- TRIDC3AG034640
- TRIDC4BG052050
- LOC119359200 (homeobox-leucine zipper protein HOX14-like)
- LOC119368164 (homeobox-leucine zipper protein HOX17-like)
- LOC119270843 (homeobox-leucine zipper protein HOX15-like)
- LOC119310312 (homeobox-leucine zipper protein HOX4-like)
- LOC119310935 (homeobox-leucine zipper protein HOX7-like)
- TRIDC1BG038500
- LOC119317744 (homeobox-leucine zipper protein HOX16-like)
- TRIDC5BG038900
- LOC119280383 (homeobox-leucine zipper protein HOX15-like)
- TRIDC7BG052180
- TRIDC5AG038950
- LOC119365067 (homeobox-leucine zipper protein HOX22-like)
- LOC119311243 (homeobox-leucine zipper protein HOX6-like)
- TRIDC4BG049410
- LOC119309252 (homeobox-leucine zipper protein HOX25-like)
- TRIDC4AG056280
- TRIDC4AG059510
- TRIDC7AG009450
- TRIDC4AG002260
- TRIDC2AG055820
- LOC119367592 (homeobox-leucine zipper protein HOX14-like)
- TRIDC2BG058680
- LOC119331184 (homeobox-leucine zipper protein HOX7-like)
- TRIDC2BG058690
- LOC119324405 (homeobox-leucine zipper protein HOX16-like)
- TRIDC5AG036880
- LOC119301458 (homeobox-leucine zipper protein HOX25-like)
- LOC119284772 (homeobox-leucine zipper protein HOX12-like)
- LOC119333967 (homeobox-leucine zipper protein HOX28-like)
- LOC119287850 (homeobox-leucine zipper protein HOX28-like)
- TRIDC3BG039040
- TRIDC1AG033140
- TRIDC2AG055810
